TRNA-queuosine biosynthesis in Cystobacter fuscus DSM 2262

Class: tRNA modification. Proteins placed by automatic annotation (unreviewed entries).

Member: preQ1 synthase (EC 1.7.1.13). Genes: queF (D187_001696, S9QIE5)
  7-aminomethyl-7-carbaguanine + 2 NADP(+) = 7-cyano-7-carbaguanine + 2 NADPH + 3 H(+) [RHEA:13409]
Member: tRNA-guanosine(34) preQ1 transglycosylase (EC 2.4.2.29). Genes: tgt (D187_004561, S9PPS2), tgt (D187_009396, S9Q1M9)
  7-aminomethyl-7-carbaguanine + guanosine(34) in tRNA = 7-aminomethyl-7-carbaguanosine(34) in tRNA + guanine [RHEA:24104]
Member: S-adenosylmethionine:tRNA ribosyltransferase-isomerase (EC 2.4.99.17). Genes: queA (D187_004560, S9PN79)
  7-aminomethyl-7-carbaguanosine(34) in tRNA + S-adenosyl-L-methionine = epoxyqueuosine(34) in tRNA + adenine + L-methionine + 2 H(+) [RHEA:32155]
